MapMan bin: External stimuli response > toxic compounds > arsenic > arsenate reductase (HAC)
Species: Brassica napus
Database: MapMan bin assignment (PLAZA 5.0)
Identifier: 26.7.2.2
Parent bin: External stimuli response > toxic compounds > arsenic

Genes assigned to this bin (11):
- C07p25640
- C03p58800
- C01p03290
- C07p05850
- A02p44600
- C09p12100
- A09p10210
- A01p02940
- A07p03620
- A07p17690
- A06p33540
